Organism: Mobilicoccus pelagius NBRC 104925. Proteins placed by automatic annotation (unreviewed entries).

Member: beta-ketoacyl-[acyl-carrier-protein] synthase III (EC 2.3.1.180). Genes: fabH (MOPEL_029_00910, H5UQ05)
  malonyl-[ACP] + acetyl-CoA + H(+) = 3-oxobutanoyl-[ACP] + CO2 + CoA [RHEA:12080]
Member: beta-ketoacyl-[acyl-carrier-protein] synthase I (EC 2.3.1.41); beta-ketoacyl-[acyl-carrier-protein] synthase II (EC 2.3.1.179). Genes: fabF (MOPEL_029_00890, H5UQ03)
  a fatty acyl-[ACP] + malonyl-[ACP] + H(+) = a 3-oxoacyl-[ACP] + holo-[ACP] + CO2 [RHEA:22836]
  (9Z)-hexadecenoyl-[ACP] + malonyl-[ACP] + H(+) = 3-oxo-(11Z)-octadecenoyl-[ACP] + holo-[ACP] + CO2 [RHEA:55040]
Other members. Genes: acpP (MOPEL_029_00900, H5UQ04)

Pathway: fatty acid biosynthesis (lipid metabolism) in Mobilicoccus pelagius NBRC 104925.
